L-arginine biosynthesis in Torulaspora globosa

Class: Amino-acid biosynthesis. Proteins placed by automatic annotation (unreviewed entries).

Sub-pathway: L-arginine from L-ornithine and carbamoyl phosphate
Step 3 of 3: argininosuccinate lyase (EC 4.3.2.1). Genes: HG536_0F02360 (A0A7G3ZK75), HG537_0A06830 (A0A7H9HMB5)
  2-(N(omega)-L-arginino)succinate = fumarate + L-arginine [RHEA:24020]

Sub-pathway: N(2)-acetyl-L-ornithine from L-glutamate
Step 1 of 4: amino-acid N-acetyltransferase (EC 2.3.1.1). Genes: HG536_0F01820 (A0A7G3ZK21), HG537_0A07370 (A0A7H9HMD3)
  L-glutamate + acetyl-CoA = N-acetyl-L-glutamate + CoA + H(+) [RHEA:24292]
Step 1 of 4: amino-acid N-acetyltransferase (EC 2.3.1.1); glutamate N-acetyltransferase (EC 2.3.1.35). Genes: HG536_0G00580 (A0A7G3ZL15), HG537_0D01180 (A0A7H9HQV4)
  L-glutamate + acetyl-CoA = N-acetyl-L-glutamate + CoA + H(+) [RHEA:24292]
  N(2)-acetyl-L-ornithine + L-glutamate = N-acetyl-L-glutamate + L-ornithine [RHEA:15349]

Not placed at a step:
Other members. Genes: HG536_0C05000 (A0A7G3ZFP5), HG536_0E00370 (A0A7G3ZHZ1), HG536_0G02720 (A0A7G3ZLM5), HG537_0D03310 (A0A7H9HSK0), HG537_0D05900 (A0A7H9HTF4), HG537_0E00380 (A0A7H9HW39)
